Target: Cps1
Organism: Rattus norvegicus (translated from human by orthology)
Evidence: text mining, prediction, high-throughput screens or automatic expansion of pathway diagrams; not curated as such by hand
Identifier: P07756
Protein name: Carbamoyl-phosphate synthase [ammonia], mitochondrial

Text-mined or predicted regulation:
- Atf2 (Cyclic AMP-dependent transcription factor ATF-2) induces transcription of Cps1 [ExTRI; PMID 16824661]
- Hnf4a represses transcription of Cps1 [GEREDB, PAZAR, DoRothEA confidence D; PMID 9058209]
- Transcription factors without a cited paper, each regulates transcription of Cps1: A0A8I5ZMQ8, Egr1, Foxa1, Gata2, Gata3, Prdm14, Spi1, Tfap2c [PAZAR, DoRothEA confidence D]; A0A8I5ZPH2, A6IHU9, Atf3, Gtf2b, Hhex, Maff, Nme2, Onecut1, Pou4f2 [ReMap, DoRothEA confidence D]; Ep300 [ENCODE-proximal]